Chlorella Ohadii GEM (fayazsoleymani/c_ohadii_GEM): Glycolysis / Gluconeogenesis
Organism: Chlorella ohadii
8 reactions and 21 genes.

reaction | equation | compartment | EC | gene rule | PMID
beta-D-fructose-1,6-bisphosphate D-glyceraldehyde-3-phosphate-lyase (glycerone-phosphate-forming) | glycerone phosphate + D-glyceraldehyde 3-phosphate => beta-D-Fructose 1,6-bisphosphate | cytoplasm | - | KAI7838012.1 or KAI7844816.1 or KAI7840764.1 or KAI7838013.1 or KAI7840511.1 | -
ATP:D-fructose-6-phosphate 1-phosphotransferase | beta-D-Fructose 1,6-bisphosphate + ADP => beta-D-Fructose 6-phosphate + ATP | cytoplasm | - | KAI7838960.1 or KAI7842609.1 or KAI7843877.1 or KAI7844542.1 or KAI7839314.1 or KAI7839309.1 | -
diphosphate:beta-D-fructose-6-phosphate 1-phosphotransferase | beta-D-Fructose 6-phosphate + diphosphate => beta-D-Fructose 1,6-bisphosphate + phosphoric acid | cytoplasm | - | KAI7839314.1 or KAI7839309.1 | -
beta-D-Fructose 1,6-bisphosphate 1-phosphohydrolase | beta-D-Fructose 1,6-bisphosphate + H2O => beta-D-Fructose 6-phosphate + phosphoric acid | cytoplasm | - | KAI7839213.1 and KAI7842573.1 | - Closed in the default model.
alpha-D-Glucose 6-phosphate ketol-isomerase | beta-D-Fructose 6-phosphate => alpha-D-glucose 6-phosphate | cytoplasm | - | KAI7835527.1 and KAI7837397.1 | -
D-glyceraldehyde-3-phosphate:NADP+ oxidoreductase (phosphorylating) | phosphoric acid + NADP+ + D-glyceraldehyde 3-phosphate => 3-phospho-D-glyceroyl phosphate + NADPH + H+ | cytoplasm | - | KAI7839438.1 or KAI7837751.1 | - Closed in the default model.
R00755_chloroplast | thiamine diphosphate + Acetaldehyde => 2-(alpha-Hydroxyethyl)thiamine diphosphate | chloroplast | - | KAI7841502.1 or KAI7842955.1 or KAI7842956.1 or KAI7842957.1 | - Closed in the default model.
beta-D-Glucose 6-phosphate ketol-isomerase | beta-D-glucose 6-phosphate => beta-D-Fructose 6-phosphate | cytoplasm | - | KAI7835527.1 and KAI7837397.1 | - Closed in the default model.